# RNA processing > organelle machinery > RNA modification > A-to-I RNA editing

Organism: Davidia involucrata
Source: MapMan bin assignment (PLAZA 5.0)

RNA processing > organelle machinery > RNA modification > A-to-I RNA editing > chloroplast-tRNA adenosine deaminase (1):
- Dinv16542

Identifier: 16.11.3.4
Parent bin: RNA processing > organelle machinery > RNA modification
Child terms with annotated genes: RNA processing > organelle machinery > RNA modification > A-to-I RNA editing > chloroplast-tRNA adenosine deaminase (1)
